# Cell cycle organisation > mitosis and meiosis > meiotic recombination > meiotic double strand break processing > regulatory protein for RAD50 nuclear import (PHS1)

Organism: Saccharum spontaneum
Source: MapMan bin assignment (PLAZA 5.0)

Genes assigned to this bin (4):
Sspon.02G0016300-3D Sspon.02G0016300-1P Sspon.02G0016300-1A Sspon.02G0016300-2C

Identifier: 13.3.5.3.2
Parent bin: Cell cycle organisation > mitosis and meiosis > meiotic recombination > meiotic double strand break processing
